EMBL GEMs Chlamydia muridarum str Nigg: Tyrosine, Tryptophan, and Phenylalanine Metabolism
Organism: Chlamydia muridarum str Nigg
12 reactions and 9 genes.
The model file names no subsystems; reactions are grouped by the subsystem or pathway that their identifiers have in BiGG, VMH, KEGG or MetaCyc, so a group may be only a fragment of its pathway.

1. 3-deoxy-D-arabino-heptulosonate 7-phosphate synthetase, EC 2.5.1.54
   D-Erythrose 4-phosphate + H2O + Phosphoenolpyruvate -> 2-Dehydro-3-deoxy-D-arabino-heptonate 7-phosphate + Phosphate  (cytosol)
   Genes: WP_010231141.1

2. 3-dehydroquinate synthase, EC 4.2.3.4
   2-Dehydro-3-deoxy-D-arabino-heptonate 7-phosphate -> 3-Dehydroquinate + Phosphate  (cytosol)
   Genes: WP_010231103.1

3. 3-dehydroquinate dehydratase, irreversible, EC 4.2.1.10
   3-Dehydroquinate -> 3-Dehydroshikimate + H2O  (cytosol)
   Genes: WP_010231826.1

4. Shikimate dehydrogenase, EC 1.1.1.282
   3-Dehydroshikimate + H+ + Nicotinamide adenine dinucleotide phosphate - reduced <-> Nicotinamide adenine dinucleotide phosphate + Shikimate  (cytosol)
   Genes: WP_010231110.1

5. Shikimate kinase, EC 2.7.1.71
   ATP + Shikimate -> ADP + H+ + Shikimate 5-phosphate  (cytosol)
   Genes: WP_010231096.1

6. 3-phosphoshikimate 1-carboxyvinyltransferase, EC 2.5.1.19
   Phosphoenolpyruvate + Shikimate 5-phosphate <-> 5-O-(1-Carboxyvinyl)-3-phosphoshikimate + Phosphate  (cytosol)
   Genes: WP_010232860.1

7. Chorismate synthase, EC 4.2.3.5
   5-O-(1-Carboxyvinyl)-3-phosphoshikimate -> Chorismate + Phosphate  (cytosol)
   Genes: WP_010231100.1

8. Chorismate mutase, EC 5.4.99.5
   Chorismate -> Prephenate  (cytosol)
   Genes: WP_010231141.1

9. Prephenate dehydratase, EC 4.2.1.91
   H+ + Prephenate -> CO2 + H2O + Phenylpyruvate  (cytosol)

10. Phenylalanine transaminase, EC 2.6.1.9
   2-Oxoglutarate + L-Phenylalanine <-> L-Glutamate + Phenylpyruvate  (cytosol)
   Genes: WP_010229084.1 or WP_010231171.1

11. Tyrosine transaminase, EC 2.6.1.1, 2.6.1.5, 2.6.1.57
   2-Oxoglutarate + L-Tyrosine <-> 3-(4-Hydroxyphenyl)pyruvate + L-Glutamate  (cytosol)
   Genes: WP_010229084.1 or WP_010231171.1

12. Indole 3 pyruvate decarboxylase, EC 4.1.1.74
   H+ + Indolepyruvate <-> CO2 + Indole 3 acetaldehyde  (cytosol)